Cell wall organisation > pectin > rhamnogalacturonan I > modification and degradation > beta-L-arabinopyranosidase (APSE)
Lotus japonicus, MapMan bin assignment (MapMan store resource 543)

Identifier: 21.3.2.2.5
Parent bin: Cell wall organisation > pectin > rhamnogalacturonan I > modification and degradation

Genes assigned to this bin (4):
- lotjagi6g1v0095100
- lotjagi1g1v0067600_lc
- lotjagi4g1v0392700
- lotjagi1g1v0067700_lc
